Chorismate biosynthesis in Microcella alkaliphila

Class: Metabolic intermediate biosynthesis. Proteins placed by automatic annotation (unreviewed entries).

Sub-pathway: chorismate from D-erythrose 4-phosphate and phosphoenolpyruvate
Step 1 of 7: 3-deoxy-7-phosphoheptulonate synthase (EC 2.5.1.54). Genes: EV140_0543 (A0A4Q7TVL5)
  D-erythrose 4-phosphate + phosphoenolpyruvate + H2O = 7-phospho-2-dehydro-3-deoxy-D-arabino-heptonate + phosphate [RHEA:14717]
Step 2 of 7: 3-dehydroquinate synthase (EC 4.2.3.4). Genes: aroB (EV140_0434, A0A4Q7TT64)
  7-phospho-2-dehydro-3-deoxy-D-arabino-heptonate = 3-dehydroquinate + phosphate [RHEA:21968]
Step 3 of 7: 3-dehydroquinate dehydratase (EC 4.2.1.10). Genes: aroQ (EV140_0433, A0A4Q7TT77), EV140_0117 (A0A4Q7TZ22)
  3-dehydroquinate = 3-dehydroshikimate + H2O [RHEA:21096]
Step 5 of 7: shikimate kinase (EC 2.7.1.71). Genes: aroK (EV140_0435, A0A4Q7TUV0)
  shikimate + ATP = 3-phosphoshikimate + ADP + H(+) [RHEA:13121]
Step 6 of 7: 3-phosphoshikimate 1-carboxyvinyltransferase (EC 2.5.1.19). Genes: aroA (EV140_2430, A0A4Q7TFJ7)
  3-phosphoshikimate + phosphoenolpyruvate = 5-O-(1-carboxyvinyl)-3-phosphoshikimate + phosphate [RHEA:21256]
Step 7 of 7: chorismate synthase (EC 4.2.3.5). Genes: aroC (EV140_0436, A0A4Q7TW25)
  5-O-(1-carboxyvinyl)-3-phosphoshikimate = chorismate + phosphate [RHEA:21020]
